Neuroactive ligand signaling - Bos indicus (zebu cattle)
KEGG pathway biu04082
Organism: Bos indicus (zebu cattle) (Eukaryotes > Animals > Mammals > Artiodactyla)
The steps and any description are KEGG's general ones. This genome's genes are matched to them by orthology.
Class: Environmental Information Processing > Signaling molecules and interaction

Interactions and regulation (reference wiring, genes placed by orthology):
  Key: -> activation, -| inhibition, => induced expression, =| repressed expression, --- binding, -+- dissociation, ..> indirect effect, -/- lost interaction, ... state change.
  L-Glutamate is linked to GRM1, GRM2 group (GRM2, GRM3, GRM6, GRM7, GRM8, 109575847 [GRM7]), GRIN3A group (GRIN3A, GRIN3B, GRIN2A, GRIN2B, GRIN2C, GRIN2D), GRIA1 group (GRIA1, GRIA2, GRIA3, GRIA4), GRIK1 group (GRIK1, GRIK2, GRIK3, GRIK4, GRIK5) and SLC1A1 group (SLC1A1, SLC1A2, SLC1A3, SLC1A7) (relation type not given)
  GRM1 -> GNAQ; 109567291 [GNAS]/109567292 [GNAS]
  GNAQ -> PLCB3 group (PLCB3, PLCB2, PLCB1, PLCB4)
  PLCB3 group is linked to PRKCA/PRKCB/PRKCG via Diacylglycerol
  109567291 [GNAS]/109567292 [GNAS] -> ADCY1 group (ADCY1, ADCY2, ADCY3, ADCY5, ADCY6, ADCY7, ADCY8, ADCY9, ADCY4)
  ADCY1 group is linked to PRKACB/PRKACA via 3',5'-Cyclic AMP
  GRM2 group -> GNB5 group (GNB5, GNAI3, GNAI1, GNAI2, GNAO1, GNB1, GNB2, GNB3, GNG3, GNG4, GNG5, GNG7, GNG11, GNGT1, GNGT2, GNG13, GNG12, GNG14, GNB4, GNG8, 109556958 [GNG11])
  GNB5 group -| ADCY2 group (ADCY1, ADCY2, ADCY3, ADCY5, ADCY6, ADCY7, ADCY8, ADCY9, ADCY4, GABRR3, GABRR1, GABRR2)
  Calcium cation/Sodium cation is linked to GRIN3A group (relation type not given)
  Sodium cation is linked to GRIA1 group (relation type not given)
  L-Adrenaline/L-Noradrenaline is linked to ADRA1D/ADRA1B/ADRA1A, ADRB1/ADRB2, ADRA2A/ADRA2B and SLC6A2 (relation type not given)
  ADRA1D/ADRA1B/ADRA1A -> GNA11/GNAQ
  GNA11/GNAQ -> PLCB3 group
  ADRA2A/ADRA2B -> GNB5 group
  GNB5 group -| ADCY1 group
  ADRB1/ADRB2 -> 109567291 [GNAS]/109567292 [GNAS]
  L-Adrenaline/L-Noradrenaline is linked to SLC18A1/SLC18A2 (relation type not given)
  Sodium cation/Calcium cation is linked to GRIK1 group (relation type not given)
  L-Glutamate is linked to SLC17A6/SLC17A8/SLC17A7 (relation type not given)
  Histamine is linked to HRH1, HRH2 and HRH3 (relation type not given)
  HRH3 -> GNB5 group
  HRH2 -> 109567291 [GNAS]/109567292 [GNAS]
  HRH1 -> GNA11/GNAQ
  Histamine is linked to SLC18A1/SLC18A2 (relation type not given)
  4-Aminobutanoate is linked to GABBR2/GABBR1, GABRR3 group (GABRR3, GABRR1, GABRR2, GABRA3, GABRA2, GABRA4, GABRA6, GABRA1, GABRA5, GABRB1, GABRB2, GABRB3, GABRD, GABRE, GABRG1, GABRG2, GABRG3, GABRP, GABRQ, 109561115 [GABRA]) and SLC6A1 group (SLC6A1, SLC6A11, SLC6A12, SLC6A13) (relation type not given)
  GABBR2/GABBR1 -> GNB5 group
  Glycine is linked to GLRA1/GLRB/GLRA3 and SLC6A5/SLC6A9/109568099 [SLC6A5_9] (relation type not given)
  Cl- is linked to GLRA1/GLRB/GLRA3 (relation type not given)
  ATP/ADP/UTP is linked to P2RY2/P2RY4/P2RY6 (relation type not given)
  P2RY2/P2RY4/P2RY6 -> GNA11/GNAQ
  Acetylcholine is linked to CHRM1/CHRM3/CHRM5, CHRM2/CHRM4 and CHRNA3 group (CHRNA3, CHRNA4, CHRNA7, CHRNB2, CHRNB4, CHRNA6) (relation type not given)
  CHRM2/CHRM4 -> GNB5 group
  CHRM1/CHRM3/CHRM5 -> GNA11/GNAQ
  ADP/UDP-glucose is linked to P2RY13/P2RY12/P2RY14 (relation type not given)
  P2RY13/P2RY12/P2RY14 -> GNB5 group
  ATP is linked to P2RX2 group (P2RX2, P2RX1, P2RX3, P2RX4, P2RX5, P2RX6) (relation type not given)
  Adenosine is linked to ADORA2A/ADORA2B (relation type not given)
  ADORA2A/ADORA2B -> GNB5 group
  Sodium cation/Calcium cation is linked to P2RX2 group (relation type not given)
  ACHE is linked to CHAT via Choline
  CHAT is linked to SLC18A3 via Acetylcholine
  Sodium cation/Calcium cation is linked to CHRNA3 group (relation type not given)
  POMC -> MC3R/MC4R
  MC3R/MC4R -> 109567291 [GNAS]/109567292 [GNAS]
  ATP is linked to SLC17A9 (relation type not given)
  Dopamine is linked to DRD1, DRD2/DRD3 and SLC6A3 (relation type not given)
  DRD1 -> GNAQ
  DRD2/DRD3 -> GNB5 group
  GNB5 group -| ADCY5
  GNAL/109567291 [GNAS]/109567292 [GNAS] -> ADCY5
  ADCY5 is linked to PRKACB/PRKACA via 3',5'-Cyclic AMP
  Dopamine is linked to SLC18A1/SLC18A2 (relation type not given)
  AGRP -| MC3R/MC4R
  POMC -> OGFRL1 group (OGFRL1, OGFR, OPRD1, OPRK1, OPRM1)
  OGFRL1 group -> GNB5 group
  PDYN -> OGFRL1 group
  PENK -> OGFRL1 group
  PNOC -> OGFRL1 group
  TAC4/TAC1 -> TACR1
  TACR1 -> GNA11/GNAQ
  Serotonin is linked to HTR2C/HTR2A/HTR2B, HTR4/HTR6/HTR7, HTR1E group (HTR1E, HTR1B, HTR1F, HTR1A, HTR1D, HTR5A, 109576642 [HTR5]), HTR3B group (HTR3B, HTR3A, 109557464 [HTR3], 109564260 [HTR3]) and SLC6A4 (relation type not given)
  HTR1E group -> GNB5 group
  HTR4/HTR6/HTR7 -> 109567291 [GNAS]/109567292 [GNAS]
  HTR2C/HTR2A/HTR2B -> GNA11/GNAQ
  TAC1 -> TACR2
  TACR2 -> GNA11/GNAQ
  TAC3 -> TACR3
  TACR3 -> GNA11/GNAQ
  Sodium cation is linked to HTR3B group (relation type not given)
  Serotonin is linked to SLC18A1/SLC18A2 (relation type not given)

Genes:
  CHAT (109553654): choline O-acetyltransferase [K00623; EC 2.3.1.6]
  ACHE (109578757): acetylcholinesterase isoform X1 [K01049; EC 3.1.1.7]
  PRKCA (109573366): protein kinase C alpha type [K02677; EC 2.7.11.13]
  CHRM1 (109554719): LOW QUALITY PROTEIN: muscarinic acetylcholine receptor M1 [K04129]
  CHRM2 (109557673): muscarinic acetylcholine receptor M2 [K04130]
  CHRM3 (109553948): muscarinic acetylcholine receptor M3 [K04131]
  CHRM4 (109569900): muscarinic acetylcholine receptor M4 [K04132]
  CHRM5 (109564896): muscarinic acetylcholine receptor M5 [K04133]
  ADRA1A (109563154): alpha-1A adrenergic receptor [K04135]
  ADRA1B (109562263): alpha-1B adrenergic receptor [K04136]
  ADRA1D (109567181): alpha-1D adrenergic receptor [K04137]
  ADRA2A (109553206): alpha-2A adrenergic receptor [K04138]
  ADRA2B (109565740): alpha-2B adrenergic receptor [K04139]
  ADRB1 (109553237): beta-1 adrenergic receptor [K04141]
  ADRB2 (109562177): beta-2 adrenergic receptor [K04142]
  DRD1 (109564446): D(1A) dopamine receptor [K04144]
  DRD2 (109569207): D(2) dopamine receptor [K04145]
  DRD3 (109564092): D(3) dopamine receptor isoform X1 [K04146]
  HRH1 (109576355): histamine H1 receptor [K04149]
  HRH2 (109564635): histamine H2 receptor isoform X1 [K04150]
  HRH3 (109567660): histamine H3 receptor [K04151]
  HTR1E (109563647): 5-hydroxytryptamine receptor 1E [K04153]
  HTR1B (109563717): 5-hydroxytryptamine receptor 1B [K04153]
  HTR1F (109563893): 5-hydroxytryptamine receptor 1F [K04153]
  HTR1A (109574780): 5-hydroxytryptamine receptor 1A [K04153]
  HTR1D (109577134): 5-hydroxytryptamine receptor 1D [K04153]
  HTR2C (109554842): LOW QUALITY PROTEIN: 5-hydroxytryptamine receptor 2C [K04157]
  HTR2A (109566702): 5-hydroxytryptamine receptor 2A [K04157]
  HTR2B (109571939): 5-hydroxytryptamine receptor 2B [K04157]
  HTR4 (109562176): 5-hydroxytryptamine receptor 4 [K04160]
  HTR5A (109558164): 5-hydroxytryptamine receptor 5A [K04161]
  109576642: 5-hydroxytryptamine receptor 5B [K04161]
  HTR6 (109574407): 5-hydroxytryptamine receptor 6 [K04162]
  HTR7 (109553243): 5-hydroxytryptamine receptor 7 [K04163]
  MC3R (109567811): melanocortin receptor 3 [K04201]
  MC4R (109577718): melanocortin receptor 4 [K04202]
  OPRD1 (109572743): delta-type opioid receptor [K04213]
  OPRK1 (109568725): kappa-type opioid receptor [K04214]
  OPRM1 (109564066): mu-type opioid receptor isoform X1 [K04215]
  TACR1 (109565893): substance-P receptor [K04222]
  TACR2 (109553834): substance-K receptor isoform X1 [K04223]
  TACR3 (109560284): neuromedin-K receptor [K04224]
  ADORA2A (109570969): adenosine receptor A2a [K04266]
  ADORA2B (109573399): adenosine receptor A2b isoform X1 [K04267]
  P2RY2 (109569646): P2Y purinoceptor 2 [K04269]
  P2RY4 (109555077): P2Y purinoceptor 4 [K04271]
  P2RY6 (109569966): P2Y purinoceptor 6 [K04272]
  P2RY12 (109559192): P2Y purinoceptor 12 [K04298]
  P2RY14 (109559205): P2Y purinoceptor 14 [K04299]
  PRKACB (109556827): LOW QUALITY PROTEIN: cAMP-dependent protein kinase catalytic subunit beta [K04345; EC 2.7.11.11]
  PRKACA (109561498): cAMP-dependent protein kinase catalytic subunit alpha [K04345; EC 2.7.11.11]
  GNG12 (109556175): guanine nucleotide-binding protein G(I)/G(S)/G(O) subunit gamma-12 [K04347]
  GNG14 (109561546): LOW QUALITY PROTEIN: uncharacterized LOC105372280 homolog [K04347]
  GNAO1 (109572786): guanine nucleotide-binding protein G(o) subunit alpha isoform X1 [K04534]
  GNB1 (109570386): guanine nucleotide-binding protein G(I)/G(S)/G(T) subunit beta-1 [K04536]
  GNB2 (109578415): guanine nucleotide-binding protein G(I)/G(S)/G(T) subunit beta-2 [K04537]
  GNB4 (109557856): guanine nucleotide-binding protein subunit beta-4 [K04538]
  GNB5 (109565125): guanine nucleotide-binding protein subunit beta-5 [K04539]
  GNG3 (109554309): guanine nucleotide-binding protein G(I)/G(S)/G(O) subunit gamma-3 [K04540]
  GNG4 (109553666): guanine nucleotide-binding protein G(I)/G(S)/G(O) subunit gamma-4 [K04541]
  GNG5 (109556134): guanine nucleotide-binding protein G(I)/G(S)/G(O) subunit gamma-5 [K04542]
  GNG7 (109561787): guanine nucleotide-binding protein G(I)/G(S)/G(O) subunit gamma-7 [K04543]
  GNG8 (109573005): guanine nucleotide-binding protein G(I)/G(S)/G(O) subunit gamma-8 [K04544]
  109556958: guanine nucleotide-binding protein G(I)/G(S)/G(O) subunit gamma-11 [K04546]
  GNG11 (109558211): guanine nucleotide-binding protein G(I)/G(S)/G(O) subunit gamma-11 [K04546]
  GNG13 (109578787): guanine nucleotide-binding protein G(I)/G(S)/G(O) subunit gamma-13 [K04547]
  GNGT1 (109558062): guanine nucleotide-binding protein G(T) subunit gamma-T1 [K04548]
  GNGT2 (109574071): guanine nucleotide-binding protein G(I)/G(S)/G(O) subunit gamma-T2 [K04549]
  GRM1 (109563668): metabotropic glutamate receptor 1 isoform X1 [K04603]
  GRM2 (109575969): metabotropic glutamate receptor 2 isoform X1 [K04605]
  GRM3 (109557324): metabotropic glutamate receptor 3 [K04606]
  GRM6 (109560801): metabotropic glutamate receptor 6 [K04608]
  GRM7 (109575846): metabotropic glutamate receptor 7 [K04609]
  109575847: uncharacterized protein LOC109575847 [K04609]
  GRM8 (109557591): metabotropic glutamate receptor 8 [K04610]
  GABBR2 (109562526): gamma-aminobutyric acid type B receptor subunit 2 [K04615]
  GABBR1 (109577195): gamma-aminobutyric acid type B receptor subunit 1 [K04615]
  GNAI3 (109555970): guanine nucleotide-binding protein G(k) subunit alpha [K04630]
  GNAI1 (109557337): guanine nucleotide-binding protein G(i) subunit alpha-1 [K04630]
  GNAI2 (109576257): guanine nucleotide-binding protein G(i) subunit alpha-2 [K04630]
  109567291: guanine nucleotide-binding protein G(s) subunit alpha isoforms XLas-like [K04632]
  109567292: neuroendocrine secretory protein 55 [K04632]
  GNAL (109577812): LOW QUALITY PROTEIN: guanine nucleotide-binding protein G(olf) subunit alpha [K04633]
  GNAQ (109562978): guanine nucleotide-binding protein G(q) subunit alpha [K04634]
  GNA11 (109561778): guanine nucleotide-binding protein subunit alpha-11 [K04635]
  CHRNA3 (109575613): neuronal acetylcholine receptor subunit alpha-3 [K04805]
  CHRNA4 (109567794): neuronal acetylcholine receptor subunit alpha-4 [K04806]
  CHRNA6 (109553360): neuronal acetylcholine receptor subunit alpha-6 isoform X1 [K04808]
  CHRNA7 (109575699): neuronal acetylcholine receptor subunit alpha-7 [K04809]
  CHRNB2 (109554098): neuronal acetylcholine receptor subunit beta-2 [K04813]
  CHRNB4 (109575779): neuronal acetylcholine receptor subunit beta-4 [K04815]
  109557464: 5-hydroxytryptamine receptor 3E-like [K04819]
  109564260: 5-hydroxytryptamine receptor 3C-like [K04819]
  HTR3B (109568795): 5-hydroxytryptamine receptor 3B [K04819]
  HTR3A (109569250): 5-hydroxytryptamine receptor 3A isoform X1 [K04819]
  SLC6A1 (109576154): solute carrier family 6 (neurotransmitter transporter, GABA) member 1 [K05034]
  SLC6A2 (109573009): solute carrier family 6 (neurotransmitter transporter, noradrenalin) member 2 [K05035]
  SLC6A3 (109574743): solute carrier family 6 (neurotransmitter transporter, dopamine) member 3 [K05036]
  SLC6A4 (109573929): solute carrier family 6 (neurotransmitter transporter, serotonin) member 4 [K05037]
  SLC6A5 (109554183): solute carrier family 6 (neurotransmitter transporter, glycine) member 5/9 [K05038]
  SLC6A9 (109556389): solute carrier family 6 (neurotransmitter transporter, glycine) member 5/9 [K05038]
  109568099: solute carrier family 6 (neurotransmitter transporter, glycine) member 5/9 [K05038]
  SLC6A11 (109576156): solute carrier family 6 (neurotransmitter transporter, GABA) member 11 [K05044]
  SLC6A12 (109559763): solute carrier family 6 (neurotransmitter transporter, betaine/GABA) member 12 [K05045]
  SLC6A13 (109558843): solute carrier family 6 (neurotransmitter transporter, GABA) member 13 [K05046]
  GABRA3 (109555492): gamma-aminobutyric acid receptor subunit alpha-3 [K05175]
  GABRA2 (109560437): gamma-aminobutyric acid receptor subunit alpha-2 isoform X1 [K05175]
  GABRA4 (109560440): gamma-aminobutyric acid receptor subunit alpha-4 isoform X1 [K05175]
  109561115: gamma-aminobutyric acid receptor subunit alpha-1-like [K05175]
  GABRA6 (109561310): gamma-aminobutyric acid receptor subunit alpha-6 [K05175]
  GABRA1 (109562274): gamma-aminobutyric acid receptor subunit alpha-1 [K05175]
  GABRA5 (109575269): gamma-aminobutyric acid receptor subunit alpha-5 [K05175]
  GABRB1 (109560027): gamma-aminobutyric acid receptor subunit beta-1-like [K05181]
  GABRB2 (109562272): gamma-aminobutyric acid receptor subunit beta-2 [K05181]
  GABRB3 (109575755): gamma-aminobutyric acid receptor subunit beta-3 [K05181]
  GABRD (109570239): gamma-aminobutyric acid receptor subunit delta [K05184]
  GABRE (109555489): gamma-aminobutyric acid receptor subunit epsilon [K05185]
  GABRG1 (109560148): gamma-aminobutyric acid receptor subunit gamma-1 [K05186]
  GABRG2 (109561311): gamma-aminobutyric acid receptor subunit gamma-2 isoform X1 [K05186]
  GABRG3 (109575123): LOW QUALITY PROTEIN: gamma-aminobutyric acid receptor subunit gamma-3-like [K05186]
  GABRP (109574749): gamma-aminobutyric acid receptor subunit pi [K05189]
  GABRR3 (109563908): gamma-aminobutyric acid receptor subunit rho-3 [K05190]
  GABRR1 (109563914): gamma-aminobutyric acid receptor subunit rho-1 [K05190]
  GABRR2 (109563915): gamma-aminobutyric acid receptor subunit rho-2 [K05190]
  GABRQ (109555022): gamma-aminobutyric acid receptor subunit theta [K05192]
  GLRA1 (109561292): glycine receptor subunit alpha-1 isoform X1 [K05193]
  GLRA3 (109562613): glycine receptor subunit alpha-3 isoform X1 [K05195]
  GLRB (109570890): glycine receptor subunit beta [K05196]
  GRIA1 (109562229): LOW QUALITY PROTEIN: glutamate receptor 1 [K05197]
  GRIA2 (109571560): glutamate receptor 2 isoform X1 [K05198]
  GRIA3 (109555352): glutamate receptor 3 isoform X1 [K05199]
  GRIA4 (109568760): glutamate receptor 4 [K05200]
  GRIK1 (109556329): glutamate receptor ionotropic, kainate 1 [K05201]
  GRIK2 (109563879): glutamate receptor ionotropic, kainate 2 [K05202]
  GRIK3 (109556494): glutamate receptor ionotropic, kainate 3 [K05203]
  GRIK4 (109568809): glutamate receptor ionotropic, kainate 4 [K05204]
  GRIK5 (109572995): glutamate receptor ionotropic, kainate 5 isoform X1 [K05205]
  GRIN2A (109578088): glutamate receptor ionotropic, NMDA 2A [K05209]
  GRIN2B (109559635): glutamate receptor ionotropic, NMDA 2B [K05210]
  GRIN2C (109573357): glutamate receptor ionotropic, NMDA 2C [K05211]
  GRIN2D (109571774): glutamate receptor ionotropic, NMDA 2D [K05212]
  GRIN3A (109563305): LOW QUALITY PROTEIN: glutamate receptor ionotropic, NMDA 3A [K05213]
  GRIN3B (109561061): glutamate receptor ionotropic, NMDA 3B [K05214]
  P2RX1 (109573594): P2X purinoceptor 1 [K05215]
  P2RX2 (109570897): P2X purinoceptor 2 [K05216]
  P2RX3 (109570043): P2X purinoceptor 3 [K05217]
  P2RX4 (109571456): P2X purinoceptor 4 [K05218]
  P2RX5 (109573593): P2X purinoceptor 5 isoform X1 [K05219]
  P2RX6 (109571268): P2X purinoceptor 6 isoform X1 [K05221]
  POMC (109566326): pro-opiomelanocortin [K05228]
  AGRP (109572239): agouti-related protein [K05231]
  TAC1 (109558066): protachykinin-1 isoform X1 [K05239]
  TAC3 (109558722): tachykinin-3 [K05240]
  TAC4 (109573276): tachykinin-4 [K05241]
  SLC1A1 (109562910): excitatory amino acid transporter 3 [K05612]
  SLC1A2 (109569793): excitatory amino acid transporter 2 isoform X1 [K05613]
  SLC1A3 (109574927): excitatory amino acid transporter 1 isoform X1 [K05614]
  SLC1A7 (109556282): excitatory amino acid transporter 5 [K05618]
  PLCB3 (109554384): 1-phosphatidylinositol 4,5-bisphosphate phosphodiesterase beta-3 [K05858; EC 3.1.4.11]
  PLCB2 (109564927): LOW QUALITY PROTEIN: 1-phosphatidylinositol 4,5-bisphosphate phosphodiesterase beta-2 [K05858; EC 3.1.4.11]
  PLCB1 (109567852): 1-phosphatidylinositol 4,5-bisphosphate phosphodiesterase beta-1 isoform X1 [K05858; EC 3.1.4.11]
  PLCB4 (109567854): 1-phosphatidylinositol 4,5-bisphosphate phosphodiesterase beta-4 isoform X1 [K05858; EC 3.1.4.11]
  GNB3 (109558919): guanine nucleotide-binding protein G(I)/G(S)/G(T) subunit beta-3 isoform X1 [K07825]
  ADCY1 (109557525): adenylate cyclase type 1 [K08041; EC 4.6.1.1]
  ADCY2 (109574822): adenylate cyclase type 2 [K08042; EC 4.6.1.1]
  ADCY3 (109566330): adenylate cyclase type 3 [K08043; EC 4.6.1.1]
  ADCY4 (109564199): adenylate cyclase type 4 [K08044; EC 4.6.1.1]
  ADCY5 (109555842): adenylate cyclase type 5 [K08045; EC 4.6.1.1]
  ADCY6 (109559159): adenylate cyclase type 6 isoform X1 [K08046; EC 4.6.1.1]
  ADCY7 (109572478): adenylate cyclase type 7 isoform X1 [K08047; EC 4.6.1.1]
  ADCY8 (109568647): adenylate cyclase type 8 isoform X1 [K08048; EC 4.6.1.1]
  ADCY9 (109578364): adenylate cyclase type 9 isoform X1 [K08049; EC 4.6.1.1]
  SLC18A1 (109562706): MFS transporter, DHA1 family, solute carrier family 18 (vesicular amine transporter), member A1/2 [K08155]
  SLC18A2 (109579167): MFS transporter, DHA1 family, solute carrier family 18 (vesicular amine transporter), member A1/2 [K08155]
  P2RY13 (109559225): P2Y purinoceptor 13 [K08388]
  SLC17A6 (109554210): vesicular glutamate transporter 2 [K12302]
  SLC17A8 (109559427): vesicular glutamate transporter 3 [K12302]
  SLC17A7 (109572101): vesicular glutamate transporter 1 [K12302]
  SLC17A9 (109567258): MFS transporter, ACS family, solute carrier family 17 (sodium-dependent inorganic phosphate cotransporter), member 9 [K12303]
  SLC5A7 (109565747): high affinity choline transporter 1 [K14387]
  SLC18A3 (109553705): vesicular acetylcholine transporter [K14636]
  PDYN (109567222): proenkephalin-B [K15840]
  PENK (109568700): proenkephalin-A [K18832]
  PRKCB (109578560): protein kinase C beta type isoform X1 [K19662; EC 2.7.11.13]
  PRKCG (109572998): protein kinase C gamma type [K19663; EC 2.7.11.13]
  PNOC (109562617): prepronociceptin isoform X1 [K25696]
  OGFRL1 (109563455): opioid growth factor receptor [K27951]
  OGFR (109567263): opioid growth factor receptor [K27951]
